MapMan bin: RNA biosynthesis > transcriptional regulation > transcription factor (ULT)
Species: Brassica rapa
Database: MapMan bin assignment (PLAZA 5.0)
Identifier: 15.5.42
Parent bin: RNA biosynthesis > transcriptional regulation

Genes assigned to this bin (3):
- BraA01t01895Z
- BraA03t14854Z
- BraA07t27786Z
